Organism: Yoonia vestfoldensis SMR4r, genome GCF_002158905.1 (Alphaproteobacteria); 5 of 5 orthologous groups of one pathway present.

- DeoD, Purine-nucleoside phosphorylase (COG0813; EC 2.4.2.1): LOKVESSMR4R_RS13885 (WP_087209486.1, 234 aa)
  (1) a purine D-ribonucleoside + phosphate = a purine nucleobase + alpha-D-ribose 1-phosphate. (2) a purine 2'-deoxy-D-ribonucleoside + phosphate = a purine nucleobase + 2-deoxy-alpha-D-ribose 1-phosphate
- XapA, Purine nucleoside phosphorylase (COG0005; EC 2.4.2.1): LOKVESSMR4R_RS03460 (WP_087206321.1, 294 aa), LOKVESSMR4R_RS13835 (WP_087209468.1, 268 aa)
  (1) a purine D-ribonucleoside + phosphate = a purine nucleobase + alpha-D-ribose 1-phosphate. (2) a purine 2'-deoxy-D-ribonucleoside + phosphate = a purine nucleobase + 2-deoxy-alpha-D-ribose 1-phosphate
- Apt, Adenine/guanine phosphoribosyltransferases (COG0503; EC 2.4.2.7): LOKVESSMR4R_RS03455 (WP_087206320.1, 176 aa)
  AMP + diphosphate = 5-phospho-alpha-D-ribose 1-diphosphate + adenine
- HptA, Hypoxanthine-guanine phosphoribosyltransferase (COG0634; EC 2.4.2.8): LOKVESSMR4R_RS07615 (WP_087212823.1, 181 aa)
  IMP + diphosphate = hypoxanthine + 5-phospho-alpha-D-ribose 1-diphosphate
- Hpt1, Hypoxanthine phosphoribosyltransferase (COG2236; EC  2.4.2.8;EC 2.4.2.22): LOKVESSMR4R_RS06215 (WP_087206780.1, 167 aa)
  IMP + diphosphate = hypoxanthine + 5-phospho-alpha-D-ribose 1-diphosphate; XMP + diphosphate = xanthine + 5-phospho-alpha-D-ribose 1-diphosphate

Pathway or system: Purine salvage.
